L-homocysteine biosynthesis in Zavarzinia aquatilis

Class: Amino-acid biosynthesis. Proteins placed by automatic annotation (unreviewed entries).

Sub-pathway: L-homocysteine from S-adenosyl-L-homocysteine
Step 1 of 1: adenosylhomocysteinase (EC 3.13.2.1). Genes: ahcY (DKG74_06840, A0A317EH24)
  S-adenosyl-L-homocysteine + H2O = L-homocysteine + adenosine [RHEA:21708]
